Organism: Sander lucioperca. Proteins placed by automatic annotation (unreviewed entries).

Sub-pathway: pyruvate from L-alanine
Step 1 of 1: alanine transaminase (EC 2.6.1.2). Genes: gpt (A0A8C9XUZ3), ENSSLUG00000007579.1 (A0A8C9XXP3), LOC116038089 (A0A8C9XYP0), si:ch211-217a12.1 (A0A8C9ZWP0), LOC116046021 (A0A8D0CSG5)
  L-alanine + 2-oxoglutarate = pyruvate + L-glutamate [RHEA:19453]

Pathway: L-alanine degradation via transaminase pathway (amino-acid degradation) in Sander lucioperca.
